DTDP-L-rhamnose biosynthesis in Neptunomonas marina

Class: Carbohydrate biosynthesis. Proteins placed by automatic annotation (unreviewed entries).

Member: dTDP-4-dehydrorhamnose 3,5-epimerase (EC 5.1.3.13). Genes: rfbC (EOE65_11850, A0A437Q729)
  dTDP-4-dehydro-6-deoxy-alpha-D-glucose = dTDP-4-dehydro-beta-L-rhamnose [RHEA:16969]
Member: dTDP-4-dehydrorhamnose reductase (EC 1.1.1.133). Genes: rfbD (EOE65_14940, A0A437Q5Q4), rfbD (EOE65_11840, A0A437Q748)
  dTDP-beta-L-rhamnose + NADP(+) = dTDP-4-dehydro-beta-L-rhamnose + NADPH + H(+) [RHEA:21796]
